Folate biosynthesis - Mycolicibacterium psychrotolerans
KEGG pathway mpsc00790
Organism: Mycolicibacterium psychrotolerans (Prokaryotes > Bacteria > Actinomycetota > Mycolicibacterium)
The steps and any description are KEGG's general ones. This genome's genes are matched to them by orthology.
Class: Metabolism > Metabolism of cofactors and vitamins

Tetrahydrofolate biosynthesis, GTP => THF (module M00126, complete in this genome)
(1) GTP => Formamidopyrimidine nucleoside triphosphate. GTP + H2O <=> Formamidopyrimidine nucleoside triphosphate (R00428, EC 3.5.4.16). Catalysed by GTP cyclohydrolase IA: folE (MPSYJ_15270).
(2) Formamidopyrimidine nucleoside triphosphate => 2,5-Diaminopyrimidine nucleoside triphosphate. Formamidopyrimidine nucleoside triphosphate + H2O <=> 2,5-Diaminopyrimidine nucleoside triphosphate + Formate (R05046, EC 3.5.4.16). Catalysed by GTP cyclohydrolase IA: folE.
(3) 2,5-Diaminopyrimidine nucleoside triphosphate <=> 2,5-Diamino-6-(5'-triphosphoryl-3',4'-trihydroxy-2'-oxopentyl)-amino-4-oxopyrimidine (R05048, EC 3.5.4.16). Catalysed by GTP cyclohydrolase IA: folE.
(4) 2,5-Diamino-6-(5'-triphosphoryl-3',4'-trihydroxy-2'-oxopentyl)-amino-4-oxopyrimidine => 7,8-Dihydroneopterin 3'-triphosphate. 7,8-Dihydroneopterin 3'-triphosphate + H2O <=> 2,5-Diamino-6-(5'-triphosphoryl-3',4'-trihydroxy-2'-oxopentyl)-amino-4-oxopyrimidine (R04639, EC 3.5.4.16). Catalysed by GTP cyclohydrolase IA: folE.
(5) 7,8-Dihydroneopterin 3'-triphosphate => Dihydroneopterin phosphate. Reaction R04638. No gene is listed for this step.
(6) Dihydroneopterin phosphate => 7,8-Dihydroneopterin. Reaction R04621. No gene is listed for this step.
  Alternative to steps 5-6: 7,8-Dihydroneopterin 3'-triphosphate => 7,8-Dihydroneopterin. 7,8-Dihydroneopterin 3'-triphosphate + 3 H2O <=> 7,8-Dihydroneopterin + 3 Orthophosphate (R04620, EC 3.1.3.1). Catalysed by alkaline phosphatase D: phoD (MPSYJ_01140).
(7) 7,8-Dihydroneopterin => 6-(Hydroxymethyl)-7,8-dihydropterin. 7,8-Dihydroneopterin <=> Glycolaldehyde + 6-(Hydroxymethyl)-7,8-dihydropterin (R03504, EC 4.1.2.25). Catalysed by 7,8-dihydroneopterin aldolase/epimerase/oxygenase: folB (MPSYJ_15290).
(8) 6-(Hydroxymethyl)-7,8-dihydropterin => 6-Hydroxymethyl-7,8-dihydropterin diphosphate. ATP + 6-(Hydroxymethyl)-7,8-dihydropterin <=> AMP + 6-Hydroxymethyl-7,8-dihydropterin diphosphate (R03503, EC 2.7.6.3). Catalysed by 2-amino-4-hydroxy-6-hydroxymethyldihydropteridine diphosphokinase: folK (MPSYJ_15300).
(9) From the product of step 7: 6-(Hydroxymethyl)-7,8-dihydropterin => Dihydropteroate. 6-(Hydroxymethyl)-7,8-dihydropterin + 4-Aminobenzoate <=> Dihydropteroate + H2O (R03066, EC 2.5.1.15). Catalysed by dihydropteroate synthase: folP_1 (MPSYJ_15280), folP_2 (MPSYJ_23570).
(10) From the product of step 8: 6-Hydroxymethyl-7,8-dihydropterin diphosphate => Dihydropteroate. 6-Hydroxymethyl-7,8-dihydropterin diphosphate + 4-Aminobenzoate <=> Diphosphate + Dihydropteroate (R03067, EC 2.5.1.15). Catalysed by dihydropteroate synthase: folP_1, folP_2.
(11) Dihydropteroate => Dihydrofolate. ATP + Dihydropteroate + L-Glutamate <=> ADP + Orthophosphate + Dihydrofolate (R02237, EC 6.3.2.12, 6.3.2.17). Catalysed by dihydrofolate synthase / folylpolyglutamate synthase: folC (MPSYJ_28310).
(12) Dihydrofolate <=> Tetrahydrofolate. Tetrahydrofolate + NAD+ <=> Dihydrofolate + NADH + H+ (R00936, EC 1.5.1.3). Catalysed by dihydrofolate reductase: folA (MPSYJ_43060). Alternatively: Tetrahydrofolate + NADP+ <=> Dihydrofolate + NADPH + H+ (R00939, EC 1.5.1.3). Catalysed by dihydrofolate reductase: folA.

Molybdenum cofactor biosynthesis, GTP => molybdenum cofactor (module M00880, partly present)
(1) GTP => (8S)-3',8-Cyclo-7,8-dihydroguanosine 5'-triphosphate. GTP + S-Adenosyl-L-methionine + Reduced acceptor <=> (8S)-3',8-Cyclo-7,8-dihydroguanosine 5'-triphosphate + 5'-Deoxyadenosine + L-Methionine + Acceptor (R09394, EC 4.1.99.22). Catalysed by GTP 3',8-cyclase: moaA (MPSYJ_18210).
(2) (8S)-3',8-Cyclo-7,8-dihydroguanosine 5'-triphosphate => Precursor Z. (8S)-3',8-Cyclo-7,8-dihydroguanosine 5'-triphosphate + H2O <=> Precursor Z + Diphosphate (R11372, EC 4.6.1.17). Catalysed by cyclic pyranopterin monophosphate synthase: moaC2 (MPSYJ_18160).
(3) Precursor Z => Molybdopterin. Precursor Z + 2 Thiocarboxy-[sulfur-carrier protein] <=> Molybdopterin + 2 Sulfur-carrier protein (R09395, EC 2.8.1.12). Catalysed by molybdopterin synthase catalytic subunit: moaE (MPSYJ_18180).
(4) Molybdopterin => Adenylated molybdopterin. Reaction R09726. No gene is listed for this step.
(5) Adenylated molybdopterin => Molybdoenzyme molybdenum cofactor. Adenylated molybdopterin + Molybdate <=> Molybdoenzyme molybdenum cofactor + AMP + H2O (R09735, EC 2.10.1.1). Catalysed by molybdopterin molybdotransferase: MPSYJ_03240, MPSYJ_20210.

Further reactions
  GTP => 2,5-Diamino-6-(5-phospho-D-ribosylamino)pyrimidin-4(3H)-one. GTP + 4 H2O <=> Formate + 2,5-Diamino-6-(5-phospho-D-ribosylamino)pyrimidin-4(3H)-one + 2 Orthophosphate (R00425, EC 3.5.4.25). Catalysed by 3,4-dihydroxy 2-butanone 4-phosphate synthase / GTP cyclohydrolase II: ribBA (MPSYJ_39910).
  7,8-Dihydroneopterin => 7,8-Dihydroxanthopterin. 7,8-Dihydroneopterin + Oxygen <=> 7,8-Dihydroxanthopterin + Formate + Glycolaldehyde (R11037, EC 1.13.11.81). Catalysed by 7,8-dihydroneopterin aldolase/epimerase/oxygenase: folB.
  7,8-Dihydroneopterin <=> 7,8-Dihydromonapterin (R11073, EC 5.1.99.8). Catalysed by 7,8-dihydroneopterin aldolase/epimerase/oxygenase: folB.
  Dihydrofolate <=> Folate. Dihydrofolate + NAD+ <=> Folate + NADH + H+ (R02235, EC 1.5.1.3). Catalysed by dihydrofolate reductase: folA.
  Folate => Tetrahydrofolate. Tetrahydrofolate + 2 NAD+ <=> Folate + 2 NADH + 2 H+ (R00937, EC 1.5.1.3). Catalysed by dihydrofolate reductase: folA.
  Tetrahydrofolate <=> THF-L-glutamate. ATP + Tetrahydrofolate + L-Glutamate <=> ADP + Orthophosphate + THF-L-glutamate (R00942, EC 6.3.2.17). Catalysed by dihydrofolate synthase / folylpolyglutamate synthase: folC.
  Folate => Tetrahydrofolate. Tetrahydrofolate + 2 NADP+ <=> Folate + 2 NADPH + 2 H+ (R00940, EC 1.5.1.3). Catalysed by dihydrofolate reductase: folA.
  Dihydrofolate <=> Folate. Dihydrofolate + NADP+ <=> Folate + NADPH + H+ (R02236, EC 1.5.1.3). Catalysed by dihydrofolate reductase: folA.
  4a-Hydroxytetrahydrobiopterin => Dihydrobiopterin. 4a-Hydroxytetrahydrobiopterin <=> Dihydrobiopterin + H2O (R04734, EC 4.2.1.96). Catalysed by 4a-hydroxytetrahydrobiopterin dehydratase: MPSYJ_23160.
  7,8-Dihydrobiopterin => Tetrahydrobiopterin. Tetrahydrobiopterin + NADP+ <=> 7,8-Dihydrobiopterin + NADPH + H+ (R11765, EC 1.5.1.3). Catalysed by dihydrofolate reductase: folA.
  Molybdoenzyme molybdenum cofactor => Guanylyl molybdenum cofactor. Molybdoenzyme molybdenum cofactor + GTP <=> Guanylyl molybdenum cofactor + Diphosphate (R11581, EC 2.7.7.77). Catalysed by molybdenum cofactor guanylyltransferase: mobA (MPSYJ_28230).
  Chorismate => 4-Amino-4-deoxychorismate. Chorismate + L-Glutamine <=> 4-Amino-4-deoxychorismate + L-Glutamate (R01716, EC 2.6.1.85). Catalysed by para-aminobenzoate synthetase component II: MPSYJ_08300; para-aminobenzoate synthetase component I: pabB (MPSYJ_20410).
  4-Amino-4-deoxychorismate => 4-Aminobenzoate. 4-Amino-4-deoxychorismate <=> 4-Aminobenzoate + Pyruvate (R05553, EC 4.1.3.38). Catalysed by 4-amino-4-deoxychorismate lyase: MPSYJ_17550.
  THF-polyglutamate <=> THF-polyglutamate. ATP + THF-polyglutamate(n) + L-Glutamate <=> ADP + Orthophosphate + THF-polyglutamate(n+1) (R04241, EC 6.3.2.17). Catalysed by dihydrofolate synthase / folylpolyglutamate synthase: folC.

Compounds on the reference map, across all species
GTP; Tetrahydrofolate; 5-Phospho-alpha-D-ribose 1-diphosphate; 4-Hydroxybenzoate; Chorismate; Glycolaldehyde; Dihydrobiopterin; Tetrahydrobiopterin; Dihydrofolate; Folate; 4-Aminobenzoate; Sepiapterin; Dihydropteroate; 5,6,7,8-Tetrahydromethanopterin; 6-(Hydroxymethyl)-7,8-dihydropterin; 2,5-Diamino-6-(5-phospho-D-ribosylamino)pyrimidin-4(3H)-one; Pyrimidodiazepine; 7,8-Dihydrobiopterin; THF-polyglutamate; 6-Pyruvoyltetrahydropterin; 6-Lactoyl-5,6,7,8-tetrahydropterin; 6-Hydroxymethyl-7,8-dihydropterin diphosphate; 7,8-Dihydroneopterin; 7,8-Dihydroneopterin 3'-triphosphate; Formamidopyrimidine nucleoside triphosphate; 2,5-Diaminopyrimidine nucleoside triphosphate; Molybdopterin; Dihydroneopterin phosphate; Neopterin; 7,8-Dihydromethanopterin; 2,5-Diamino-6-(5'-triphosphoryl-3',4'-trihydroxy-2'-oxopentyl)-amino-4-oxopyrimidine; Biopterin; THF-L-glutamate; 4-Amino-4-deoxychorismate; 4a-Hydroxytetrahydrobiopterin; 7-Cyano-7-carbaguanine; 7-Aminomethyl-7-carbaguanine; Molybdoenzyme molybdenum cofactor; Precursor Z; Tetrahydrosarcinapterin; Adenylated molybdopterin; Guanylyl molybdenum cofactor; 6-Carboxy-5,6,7,8-tetrahydropterin; 7-Carboxy-7-carbaguanine; L-threo-Tetrahydrobiopterin; 4-(beta-D-Ribofuranosyl)aniline 5'-phosphate; N-[(7,8-Dihydropterin-6-yl)methyl]-4-(beta-D-ribofuranosyl)aniline 5'-phosphate; 7,8-Dihydroneopterin 2'-phosphate; 7,8-Dihydroneopterin 2',3'-cyclic phosphate; 5,6,7,8-Tetrahydromonapterin; 7,8-Dihydromonapterin; 7,8-Dihydroxanthopterin; 7,8-Dihydromonapterin 3'-triphosphate; 4-(beta-D-Ribofuranosyl)phenol 5'-phosphate; (8S)-3',8-Cyclo-7,8-dihydroguanosine 5'-triphosphate; Cytidylyl molybdenum cofactor; Thio-molybdenum cofactor; 6-(1'-Hydroxy-2'-oxopropyl)-tetrahydropterin

Modules complete in this genome
  Tetrahydrofolate biosynthesis, GTP => THF (M00126)

Related pathways
  Purine metabolism; Benzoate degradation; Phenylalanine, tyrosine and tryptophan biosynthesis; One carbon pool by folate; Methane metabolism
